MapMan bin: RNA processing > pre-mRNA splicing > U2-type-intron-specific major spliceosome > U2 small nuclear ribonucleoprotein particle (snRNP) > U2AF pre-RNA splicing auxiliary factor heterodimer > large subunit U2AF2/U2AF65
Species: Cenchrus purpureus
Database: MapMan bin assignment (PLAZA 5.0)
Identifier: 16.2.1.2.11.2
Parent bin: RNA processing > pre-mRNA splicing > U2-type-intron-specific major spliceosome > U2 small nuclear ribonucleoprotein particle (snRNP) > U2AF pre-RNA splicing auxiliary factor heterodimer

Genes assigned to this bin (7):
GWHGAORA000697 GWHGAORA000729 GWHGAORA000998 GWHGAORA008490 GWHGAORA029494 GWHGAORA043320 GWHGAORA058772
